Organism: Phytohabitans flavus. Proteins placed by automatic annotation (unreviewed entries).

Sub-pathway: (S)-malate from isocitrate
Step 2 of 2: malate synthase (EC 2.3.3.9). Genes: aceB_1 (Pflav_044180, A0A6F8XW91)
  glyoxylate + acetyl-CoA + H2O = (S)-malate + CoA + H(+) [RHEA:18181]

Pathway: glyoxylate cycle (carbohydrate metabolism) in Phytohabitans flavus.
